# One carbon pool by folate - Lignipirellula cremea
KEGG pathway lcre00670
Organism: Lignipirellula cremea (Prokaryotes > Bacteria > Planctomycetota > Lignipirellula)
Projected from a reference pathway through KEGG orthologs, so not all of it need apply to this organism.
Class: Metabolism > Metabolism of cofactors and vitamins

C1-unit interconversion, prokaryotes (module M00140, partly present)
Step 1: Tetrahydrofolate <=> 5,10-Methylenetetrahydrofolate. 5,10-Methylenetetrahydrofolate + Glycine + H2O <=> Tetrahydrofolate + L-Serine (R00945, EC 2.1.2.1). Catalysed by glycine hydroxymethyltransferase: glyA (Pla8534_47970).
Step 2: 5,10-Methylenetetrahydrofolate <=> 5,10-Methenyltetrahydrofolate. 5,10-Methylenetetrahydrofolate + NADP+ <=> 5,10-Methenyltetrahydrofolate + NADPH (R01220, EC 1.5.1.5). Catalysed by methylenetetrahydrofolate/methylenetetrahydromethanopterin dehydrogenase (NADP+): mtdA (Pla8534_42860); methylenetetrahydrofolate dehydrogenase (NADP+) / methenyltetrahydrofolate cyclohydrolase: folD (Pla8534_11950).
Step 3: 5,10-Methenyltetrahydrofolate <=> 10-Formyltetrahydrofolate. 5,10-Methenyltetrahydrofolate + H2O <=> 10-Formyltetrahydrofolate + H+ (R01655, EC 3.5.4.9). Catalysed by methylenetetrahydrofolate dehydrogenase (NADP+) / methenyltetrahydrofolate cyclohydrolase: folD.
Step 4: 10-Formyltetrahydrofolate <=> Tetrahydrofolate. Reaction R00943. No gene is listed for this step.

Methionine degradation (module M00035, partly present)
Step 1: L-Methionine => S-Adenosyl-L-methionine. Orthophosphate + Diphosphate + S-Adenosyl-L-methionine <=> ATP + L-Methionine + H2O (R00177, EC 2.5.1.6). Catalysed by S-adenosylmethionine synthetase: metK (Pla8534_30720).
Step 2: S-Adenosyl-L-methionine => S-Adenosyl-L-homocysteine. S-Adenosyl-L-methionine + DNA cytosine <=> S-Adenosyl-L-homocysteine + 5-Methylcytosine in DNA (R04858, EC 2.1.1.37). Catalysed by DNA (cytosine-5)-methyltransferase 1: haeIIIM (Pla8534_02840), hhaIM (Pla8534_57880).
Step 3: S-Adenosyl-L-homocysteine => L-Homocysteine. S-Adenosyl-L-homocysteine + H2O <=> Adenosine + L-Homocysteine (R00192, EC 3.13.2.1). Catalysed by adenosylhomocysteinase: Pla8534_30270.
Step 4: L-Serine + L-Homocysteine => L-Cystathionine. Reaction R01290. No gene is listed for this step.

Further reactions
L-Cystathionine => L-Cysteine. L-Cystathionine + H2O <=> L-Cysteine + Ammonia + 2-Oxobutanoate (R01001, EC 4.4.1.1). Catalysed by cystathionine gamma-lyase: metC (Pla8534_11090).
5-Methyltetrahydrofolate <=> Tetrahydrofolate. 5-Methyltetrahydrofolate + L-Homocysteine <=> Tetrahydrofolate + L-Methionine (R00946, EC 2.1.1.13). Catalysed by 5-methyltetrahydrofolate--homocysteine methyltransferase: metH (Pla8534_38940).
Tetrahydrofolate <=> 5,10-Methylenetetrahydrofolate. [Protein]-S8-aminomethyldihydrolipoyllysine + Tetrahydrofolate <=> Dihydrolipoylprotein + 5,10-Methylenetetrahydrofolate + Ammonia (R04125, EC 2.1.2.10). Catalysed by glycine cleavage system T protein (aminomethyltransferase): gcvT_1 (Pla8534_45350).
5,10-Methylenetetrahydrofolate <=> Dihydrofolate. dUMP + 5,10-Methylenetetrahydrofolate <=> Dihydrofolate + dTMP (R02101, EC 2.1.1.45). Catalysed by thymidylate synthase: thyA (Pla8534_61550).
Dihydrofolate <=> Tetrahydrofolate. Tetrahydrofolate + NAD+ <=> Dihydrofolate + NADH + H+ (R00936, EC 1.5.1.3). Catalysed by dihydrofolate reductase: dhfrIII (Pla8534_50160).
Dihydrofolate <=> Tetrahydrofolate. Tetrahydrofolate + NADP+ <=> Dihydrofolate + NADPH + H+ (R00939, EC 1.5.1.3). Catalysed by dihydrofolate reductase: dhfrIII.
5,10-Methylenetetrahydrofolate => 5-Methyltetrahydrofolate. 5-Methyltetrahydrofolate + NAD+ <=> 5,10-Methylenetetrahydrofolate + NADH + H+ (R07168, EC 1.5.1.54). Catalysed by methylenetetrahydrofolate reductase (NADH): metF (Pla8534_55980).
5,10-Methenyltetrahydrofolate => Folinic acid. Folinic acid <=> 5,10-Methenyltetrahydrofolate + H2O (R02300, EC 2.1.2.10). Catalysed by glycine cleavage system T protein (aminomethyltransferase): gcvT_1.
Folinic acid => 5,10-Methenyltetrahydrofolate. ATP + Folinic acid + H+ <=> ADP + Orthophosphate + 5,10-Methenyltetrahydrofolate (R02301, EC 6.3.3.2). Catalysed by 5-formyltetrahydrofolate cyclo-ligase: Pla8534_61980.
5,10-Methenyltetrahydrofolate => Tetrahydrofolate. 5'-Phosphoribosylglycinamide + 5,10-Methenyltetrahydrofolate + H2O <=> 5'-Phosphoribosyl-N-formylglycinamide + Tetrahydrofolate (R04326, EC 2.1.2.2). Catalysed by phosphoribosylglycinamide formyltransferase 1: purN (Pla8534_35290).
10-Formyltetrahydrofolate => Tetrahydrofolate. 10-Formyltetrahydrofolate + H2O <=> Formate + Tetrahydrofolate (R00944, EC 3.5.1.10). Catalysed by formyltetrahydrofolate deformylase: purU (Pla8534_26590).
10-Formyltetrahydrofolate <=> Tetrahydrofolate. 10-Formyltetrahydrofolate + 5'-Phosphoribosylglycinamide <=> Tetrahydrofolate + 5'-Phosphoribosyl-N-formylglycinamide (R04325, EC 2.1.2.2). Catalysed by phosphoribosylglycinamide formyltransferase 1: purN.
10-Formyltetrahydrofolate <=> Tetrahydrofolate. 10-Formyltetrahydrofolate + 1-(5'-Phosphoribosyl)-5-amino-4-imidazolecarboxamide <=> Tetrahydrofolate + 1-(5'-Phosphoribosyl)-5-formamido-4-imidazolecarboxamide (R04560, EC 2.1.2.3). Catalysed by phosphoribosylaminoimidazolecarboxamide formyltransferase / IMP cyclohydrolase: purH (Pla8534_31030).
Folate => Tetrahydrofolate. Tetrahydrofolate + 2 NAD+ <=> Folate + 2 NADH + 2 H+ (R00937, EC 1.5.1.3). Catalysed by dihydrofolate reductase: dhfrIII.
Folate => Tetrahydrofolate. Tetrahydrofolate + 2 NADP+ <=> Folate + 2 NADPH + 2 H+ (R00940, EC 1.5.1.3). Catalysed by dihydrofolate reductase: dhfrIII.
Folate <=> Dihydrofolate. Dihydrofolate + NAD+ <=> Folate + NADH + H+ (R02235, EC 1.5.1.3). Catalysed by dihydrofolate reductase: dhfrIII.
Folate <=> Dihydrofolate. Dihydrofolate + NADP+ <=> Folate + NADPH + H+ (R02236, EC 1.5.1.3). Catalysed by dihydrofolate reductase: dhfrIII.

Other genes on the map
gcvPA (Pla8534_51420): putative glycine dehydrogenase (decarboxylating) subunit 1 [K00282; EC 1.4.4.2]
gcvPB (Pla8534_51410): putative glycine dehydrogenase (decarboxylating) subunit 2 [K00283; EC 1.4.4.2]
lpdA (Pla8534_12790): Dihydrolipoyl dehydrogenase [K00382; EC 1.8.1.4]
gcvH_1 (Pla8534_45360): Glycine cleavage system H protein [K02437]
gcvH_2 (Pla8534_61480): Glycine cleavage system H protein [K02437]

Modules complete in this genome
Glycine cleavage system (M00621)
